A KEGG organism pathway
Organism: Glycine max (soybean) (Eukaryotes > Plants > Eudicots > Pea family)
The steps and any description are KEGG's general ones. This genome's genes are matched to them by orthology.

Reaction sequence 1
1. L-Glutamate => L-Glutamyl-tRNA(Glu). tRNA(Glu) + L-Glutamate + ATP <=> L-Glutamyl-tRNA(Glu) + Diphosphate + AMP (R05578, EC 6.1.1.17). Catalysed by glutamyl-tRNA synthetase: 100787983, 100791298, 100809656, 100810730.
2. L-Glutamyl-tRNA(Glu) => (S)-4-Amino-5-oxopentanoate. L-Glutamyl-tRNA(Glu) + NADPH + H+ <=> (S)-4-Amino-5-oxopentanoate + tRNA(Glu) + NADP+ (R04109, EC 1.2.1.70). Catalysed by glutamyl-tRNA reductase: 100776057, 100777511, 100782247, 100810957, 100815985, 100819951.
3. (S)-4-Amino-5-oxopentanoate => 5-Aminolevulinate. 5-Aminolevulinate <=> (S)-4-Amino-5-oxopentanoate (R02272, EC 5.4.3.8). Catalysed by glutamate-1-semialdehyde 2,1-aminomutase: 100790574, GSA1 (547795).
4. 5-Aminolevulinate => Porphobilinogen. 2 5-Aminolevulinate <=> Porphobilinogen + 2 H2O (R00036, EC 4.2.1.24). Catalysed by porphobilinogen synthase: HEMB (548095).
5. Porphobilinogen => Hydroxymethylbilane. 4 Porphobilinogen + H2O <=> Hydroxymethylbilane + 4 Ammonia (R00084, EC 2.5.1.61). Catalysed by hydroxymethylbilane synthase: 100779132, 100810357, 100812733, 100818391.
6. Hydroxymethylbilane => Uroporphyrinogen III. Hydroxymethylbilane <=> Uroporphyrinogen III + H2O (R03165, EC 4.2.1.75). Catalysed by uroporphyrinogen-III synthase: 100808086.
7. Uroporphyrinogen III => Coproporphyrinogen III. Uroporphyrinogen III <=> Coproporphyrinogen III + 4 CO2 (R03197, EC 4.1.1.37). Catalysed by uroporphyrinogen decarboxylase: 100800753, 100803496, 100807032, 100817154.
8. Coproporphyrinogen III => Protoporphyrinogen IX. Coproporphyrinogen III + Oxygen <=> Protoporphyrinogen IX + 2 CO2 + 2 H2O (R03220, EC 1.3.3.3). Catalysed by coproporphyrinogen III oxidase: CPX (100818277).
9. Protoporphyrinogen IX => Protoporphyrin. Protoporphyrinogen IX + 3 Oxygen <=> Protoporphyrin + 3 Hydrogen peroxide (R03222, EC 1.3.3.4). Catalysed by protoporphyrinogen/coproporphyrinogen III oxidase: 100810190, HEMG (547941).
10. Protoporphyrin => Heme. Protoporphyrin + Fe2+ <=> Heme + 2 H+ (R00310, EC 4.98.1.1). Catalysed by protoporphyrin/coproporphyrin ferrochelatase: 100780533, 100785669, 100799066, 100803481, 100809157, 100813423.

Reaction sequence 2 (genes listed for only part of it)
1. L-Glutamyl-tRNA(Glu) => (S)-4-Amino-5-oxopentanoate. Reaction R04109 (100776057, 100777511, 100782247, 100810957, 100815985, 100819951), as in step 2 of reaction sequence 1.
2. (S)-4-Amino-5-oxopentanoate => 5-Aminolevulinate. Reaction R02272 (100790574, GSA1), as in step 3 of reaction sequence 1.
3. 5-Aminolevulinate => Porphobilinogen. Reaction R00036 (HEMB), as in step 4 of reaction sequence 1.
4. Porphobilinogen => Hydroxymethylbilane. Reaction R00084 (100779132, 100810357, 100812733, 100818391), as in step 5 of reaction sequence 1.
5. Hydroxymethylbilane => Uroporphyrinogen III. Reaction R03165 (100808086), as in step 6 of reaction sequence 1.
6. Uroporphyrinogen III => Coproporphyrinogen III. Reaction R03197 (100800753, 100803496, 100807032, 100817154), as in step 7 of reaction sequence 1.
7. Coproporphyrinogen III => Coproporphyrin III. Coproporphyrinogen III + 3 Oxygen <=> Coproporphyrin III + 3 Hydrogen peroxide (R04178, EC 1.3.3.15). Catalysed by protoporphyrinogen/coproporphyrinogen III oxidase: 100810190, HEMG.
8. Coproporphyrin III => Fe-coproporphyrin III. Fe-coproporphyrin III + 2 H+ <=> Coproporphyrin III + Fe2+ (R11329, EC 4.99.1.9). Catalysed by protoporphyrin/coproporphyrin ferrochelatase: 100780533, 100785669, 100799066, 100803481, 100809157, 100813423.
9. Fe-coproporphyrin III => Heme. Reaction R11522. No gene is listed for this step.

Reaction sequence 3 (genes listed for only part of it)
1. L-Glutamyl-tRNA(Glu) => (S)-4-Amino-5-oxopentanoate. Reaction R04109 (100776057, 100777511, 100782247, 100810957, 100815985, 100819951), as in step 2 of reaction sequence 1.
2. (S)-4-Amino-5-oxopentanoate => 5-Aminolevulinate. Reaction R02272 (100790574, GSA1), as in step 3 of reaction sequence 1.
3. 5-Aminolevulinate => Porphobilinogen. Reaction R00036 (HEMB), as in step 4 of reaction sequence 1.
4. Porphobilinogen => Hydroxymethylbilane. Reaction R00084 (100779132, 100810357, 100812733, 100818391), as in step 5 of reaction sequence 1.
5. Hydroxymethylbilane => Uroporphyrinogen III. Reaction R03165 (100808086), as in step 6 of reaction sequence 1.
6. Uroporphyrinogen III => Precorrin 2. 2 S-Adenosyl-L-methionine + Uroporphyrinogen III <=> 2 S-Adenosyl-L-homocysteine + Precorrin 2 (R03194, EC 2.1.1.107). Catalysed by uroporphyrin-III C-methyltransferase: 100781598, 100810127.
7. Precorrin 2 => Sirohydrochlorin. Reaction R03947. No gene is listed for this step.
8. Sirohydrochlorin => Siroheme. Siroheme + 2 H+ <=> Fe2+ + Sirohydrochlorin (R02864, EC 4.99.1.4). Catalysed by sirohydrochlorin ferrochelatase: 100500125.

Further reactions
Uroporphyrinogen I => Coproporphyrinogen I. Uroporphyrinogen I <=> Coproporphyrinogen I + 4 CO2 (R04972, EC 4.1.1.37). Catalysed by uroporphyrinogen decarboxylase: 100800753, 100803496, 100807032, 100817154.
Protoporphyrin => Magnesium protoporphyrin. ATP + Protoporphyrin + Magnesium cation + H2O <=> ADP + Orthophosphate + Magnesium protoporphyrin + 2 H+ (R03877, EC 6.6.1.1). Catalysed by magnesium chelatase subunit H: 100787735, 100806079, CHLH (548043); magnesium chelatase subunit D: 100775919, 100816614; magnesium chelatase subunit I: 100781940, CHLI (100784256), 100801560, 100815274.
Magnesium protoporphyrin => Magnesium protoporphyrin monomethyl ester. S-Adenosyl-L-methionine + Magnesium protoporphyrin <=> S-Adenosyl-L-homocysteine + Magnesium protoporphyrin monomethyl ester (R04237, EC 2.1.1.11). Catalysed by magnesium-protoporphyrin O-methyltransferase: 100817017, 100819913.
Magnesium protoporphyrin monomethyl ester => 13(1)-Hydroxy-magnesium-protoporphyrin IX 13-monomethyl ester. Magnesium protoporphyrin monomethyl ester + NADPH + H+ + Oxygen <=> 13(1)-Hydroxy-magnesium-protoporphyrin IX 13-monomethyl ester + NADP+ + H2O (R06265, EC 1.14.13.81). Catalysed by magnesium-protoporphyrin IX monomethyl ester (oxidative) cyclase: 100527925, 100805393.
13(1)-Hydroxy-magnesium-protoporphyrin IX 13-monomethyl ester => 13(1)-Oxo-magnesium-protoporphyrin IX 13-monomethyl ester. 13(1)-Hydroxy-magnesium-protoporphyrin IX 13-monomethyl ester + NADPH + H+ + Oxygen <=> 13(1)-Oxo-magnesium-protoporphyrin IX 13-monomethyl ester + NADP+ + 2 H2O (R06266, EC 1.14.13.81). Catalysed by magnesium-protoporphyrin IX monomethyl ester (oxidative) cyclase: 100527925, 100805393.
13(1)-Oxo-magnesium-protoporphyrin IX 13-monomethyl ester => Divinylprotochlorophyllide. 13(1)-Oxo-magnesium-protoporphyrin IX 13-monomethyl ester + NADPH + H+ + Oxygen <=> Divinylprotochlorophyllide + NADP+ + 2 H2O (R06267, EC 1.14.13.81). Catalysed by magnesium-protoporphyrin IX monomethyl ester (oxidative) cyclase: 100527925, 100805393.
Protochlorophyllide => Chlorophyllide. Chlorophyllide + NADP+ <=> Protochlorophyllide + NADPH + H+ (R03845, EC 1.3.1.33). Catalysed by protochlorophyllide reductase: 100785637, 100804565.
Chlorophyllide => Chlorophyll a. Chlorophyllide + Phytyl diphosphate <=> Chlorophyll a + Diphosphate (R06284, EC 2.5.1.62). Catalysed by chlorophyll/bacteriochlorophyll a synthase: 100779167, 100787459, 100800348.
Chlorophyll a => Chlorophyllide. Chlorophyll a + H2O <=> Chlorophyllide + Phytol (R05618, EC 3.1.1.14). Catalysed by chlorophyllase: 100790901, 100807959, 100808490, 100820123.
Chlorophyllide => 7(1)-Hydroxychlorophyllide a. Chlorophyllide + Oxygen + NADPH + H+ <=> 7(1)-Hydroxychlorophyllide a + H2O + NADP+ (R08203, EC 1.14.13.122). Catalysed by chlorophyllide a oxygenase: 100780485, 100805998, 100806298, 100820586.
7(1)-Hydroxychlorophyllide a => Chlorophyllide b. 7(1)-Hydroxychlorophyllide a + Oxygen + NADPH + H+ <=> Chlorophyllide b + 2 H2O + NADP+ (R08204, EC 1.14.13.122). Catalysed by chlorophyllide a oxygenase: 100780485, 100805998, 100806298, 100820586.
Chlorophyllide b => 7(1)-Hydroxychlorophyllide a. 7(1)-Hydroxychlorophyllide a + NAD+ <=> Chlorophyllide b + NADH + H+ (R08914, EC 1.1.1.294). Catalysed by chlorophyll(ide) b reductase: NYC1_1 (100784978), NYC1_2 (100797007), 100797874.
Chlorophyllide => Pheophorbide a. Chlorophyllide + 2 H+ <=> Pheophorbide a + Magnesium cation (R09033, EC 4.99.1.10). Catalysed by magnesium dechelatase: 100780387, 100783248, 100792871, 100795181, SGR2 (732541), SGR1 (732647).
Pheophorbide a => Red chlorophyll catabolite. Pheophorbide a + 2 Reduced ferredoxin + 2 H+ + Oxygen <=> Red chlorophyll catabolite + 2 Oxidized ferredoxin (R08921, EC 1.14.15.17). Catalysed by pheophorbide a oxygenase: 100812162, 778121.
Red chlorophyll catabolite => Primary fluorescent chlorophyll catabolite. Primary fluorescent chlorophyll catabolite + 2 Oxidized ferredoxin <=> Red chlorophyll catabolite + 2 Reduced ferredoxin + 2 H+ (R09032, EC 1.3.7.12). Catalysed by red chlorophyll catabolite reductase: 100777640, 100780934.
Bacteriochlorophyllide b => Geranylgeranyl bacteriochlorophyllide b. Bacteriochlorophyllide b + Geranylgeranyl diphosphate <=> Geranylgeranyl bacteriochlorophyllide b + Diphosphate (R11517, EC 2.5.1.133). Catalysed by chlorophyll/bacteriochlorophyll a synthase: 100779167, 100787459, 100800348.
Geranylgeranyl bacteriochlorophyllide b => Bacteriochlorophyll b. Geranylgeranyl bacteriochlorophyllide b + 3 NADPH + 3 H+ <=> Bacteriochlorophyll b + 3 NADP+ (R11518, EC 1.3.1.111). Catalysed by geranylgeranyl diphosphate/geranylgeranyl-bacteriochlorophyllide a reductase: 100779933, 100787525, 100814603.
Bacteriochlorophyllide a => Geranylgeranyl bacteriochlorophyllide a. Geranylgeranyl diphosphate + Bacteriochlorophyllide a <=> Geranylgeranyl bacteriochlorophyllide a + Diphosphate (R11514, EC 2.5.1.133). Catalysed by chlorophyll/bacteriochlorophyll a synthase: 100779167, 100787459, 100800348.
Geranylgeranyl bacteriochlorophyllide a => Bacteriochlorophyll a. Bacteriochlorophyll a + 3 NADP+ <=> Geranylgeranyl bacteriochlorophyllide a + 3 NADPH + 3 H+ (R11226, EC 1.3.1.111). Catalysed by geranylgeranyl diphosphate/geranylgeranyl-bacteriochlorophyllide a reductase: 100779933, 100787525, 100814603.
Chlorophyllide b => 7(1)-Hydroxychlorophyllide a. 7(1)-Hydroxychlorophyllide a + NADP+ <=> Chlorophyllide b + NADPH + H+ (R08915, EC 1.1.1.294). Catalysed by chlorophyll(ide) b reductase: NYC1_1, NYC1_2, 100797874.
Chlorophyllide b => Chlorophyll b. Chlorophyllide b + Phytyl diphosphate <=> Chlorophyll b + Diphosphate (R09067, EC 2.5.1.62). Catalysed by chlorophyll/bacteriochlorophyll a synthase: 100779167, 100787459, 100800348.
Chlorophyll b => Chlorophyllide b. Chlorophyll b + H2O <=> Chlorophyllide b + Phytol (R09068, EC 3.1.1.14). Catalysed by chlorophyllase: 100790901, 100807959, 100808490, 100820123.
Chlorophyll b => 7(1)-Hydroxychlorophyll a. 7(1)-Hydroxychlorophyll a + NAD+ <=> Chlorophyll b + NADH + H+ (R09069, EC 1.1.1.294). Catalysed by chlorophyll(ide) b reductase: NYC1_1, NYC1_2, 100797874.
7(1)-Hydroxychlorophyll a => Chlorophyll a. 7(1)-Hydroxychlorophyll a + 2 Reduced ferredoxin + 2 H+ <=> Chlorophyll a + 2 Oxidized ferredoxin + H2O (R09071, EC 1.17.7.2). Catalysed by 7-hydroxymethyl chlorophyll a reductase: 100791244, 100812203.
Chlorophyll a => Pheophytin a. Chlorophyll a + 2 H+ <=> Pheophytin a + Magnesium cation (R08584, EC 4.99.1.10). Catalysed by magnesium dechelatase: 100780387, 100783248, 100792871, 100795181, SGR2, SGR1.
Chlorophyll b => 7(1)-Hydroxychlorophyll a. 7(1)-Hydroxychlorophyll a + NADP+ <=> Chlorophyll b + NADPH + H+ (R09070, EC 1.1.1.294). Catalysed by chlorophyll(ide) b reductase: NYC1_1, NYC1_2, 100797874.
Divinylprotochlorophyllide => Divinyl chlorophyllide a. Divinyl chlorophyllide a + NADP+ <=> Divinylprotochlorophyllide + NADPH + H+ (R06286, EC 1.3.1.33). Catalysed by protochlorophyllide reductase: 100785637, 100804565.
Divinyl chlorophyllide a => Chlorophyllide. Divinyl chlorophyllide a + NADPH + H+ <=> Chlorophyllide + NADP+ (R06272, EC 1.3.1.75). Catalysed by divinyl chlorophyllide a 8-vinyl-reductase: 100780482, 100813325.
Divinylprotochlorophyllide => Protochlorophyllide. Divinylprotochlorophyllide + NADPH + H+ <=> Protochlorophyllide + NADP+ (R06896, EC 1.3.1.75). Catalysed by divinyl chlorophyllide a 8-vinyl-reductase: 100780482, 100813325.
Fe2+ => Fe3+. Oxygen + 4 Fe2+ + 4 H+ <=> 4 Fe3+ + 2 H2O (R00078, EC 1.16.3.1). Catalysed by ferritin heavy chain: 100778273, 100781581, FER2-1 (100787160), 100799326, 100810000, SFERH-3 (547476), SFERH-4 (547477), 547698, H-1 (547824), SFERH-2 (547988); frataxin: 100811801, 100815916.
Biliverdin => (3Z)-Phytochromobilin. (3Z)-Phytochromobilin + 2 Oxidized ferredoxin <=> Biliverdin + 2 Reduced ferredoxin (R03678, EC 1.3.7.4). Catalysed by phytochromobilin:ferredoxin oxidoreductase: 100791053.
Heme => Heme O. Heme + H2O + trans,trans-Farnesyl diphosphate <=> Heme O + Diphosphate (R07411, EC 2.5.1.141). Catalysed by heme o synthase: 100806314.
Heme O => Heme A. Heme O + H2O + 2 Acceptor <=> Heme A + 2 Reduced acceptor (R07412, EC 1.17.99.9). Catalysed by heme a synthase: 100784443, 100786107.
Heme => Biliverdin + Fe2+. Heme + 6 Reduced ferredoxin + 3 Oxygen + 6 H+ <=> Biliverdin + Fe2+ + CO + 6 Oxidized ferredoxin + 3 H2O (R11579, EC 1.14.15.20). Catalysed by heme oxygenase (biliverdin-producing, ferredoxin): HO1 (547612), HO3 (547613).

This pathway is Porphyrin metabolism - Glycine max (soybean).
KEGG pathway gmx00860
Class: Metabolism > Metabolism of cofactors and vitamins

Porphyrins are a group of chemical compounds with the backbone ring structure consisting of four linked pyrrole units. Metal complexes of porphyrins, as well as those of corrinoids with the one-carbon shorter ring structure, play important biological roles. They include iron-containing heme, magnesium-containing chlorophyll, nickel-containing coenzyme F430 and cobalt-containing cobamide (such as vitamin B12 coenzyme) as shown in this map.

Modules complete in this genome
Heme biosynthesis, plants and bacteria, glutamate => heme (M00121)
